Organism: Marinobacter flavimaris. Proteins placed by automatic annotation (unreviewed entries).

Sub-pathway: chorismate from D-erythrose 4-phosphate and phosphoenolpyruvate
Step 1 of 7: 3-deoxy-7-phosphoheptulonate synthase (EC 2.5.1.54). Genes: DXI23_12320 (A0A3D8H1K3), DXI23_04145 (A0A3D8H8S4)
  D-erythrose 4-phosphate + phosphoenolpyruvate + H2O = 7-phospho-2-dehydro-3-deoxy-D-arabino-heptonate + phosphate [RHEA:14717]
Step 2 of 7: 3-dehydroquinate synthase (EC 4.2.3.4). Genes: aroB (DXI23_17135, A0A3D8H0C5)
  7-phospho-2-dehydro-3-deoxy-D-arabino-heptonate = 3-dehydroquinate + phosphate [RHEA:21968]
Step 3 of 7: 3-dehydroquinate dehydratase (EC 4.2.1.10). Genes: aroQ (DXI23_12100, A0A3D8H1C7)
  3-dehydroquinate = 3-dehydroshikimate + H2O [RHEA:21096]
Step 4 of 7: shikimate dehydrogenase (NADP(+)) (EC 1.1.1.25). Genes: aroE (DXI23_09365, A0A3D8H4C4)
  shikimate + NADP(+) = 3-dehydroshikimate + NADPH + H(+) [RHEA:17737]
Step 5 of 7: shikimate kinase (EC 2.7.1.71). Genes: aroK (DXI23_17130, A0A3D8GZ77), aroK (DXI23_00220, A0A3D8H5Y9)
  shikimate + ATP = 3-phosphoshikimate + ADP + H(+) [RHEA:13121]
Step 6 of 7: 3-phosphoshikimate 1-carboxyvinyltransferase (EC 2.5.1.19). Genes: aroA (DXI23_15915, A0A3D8GZI3)
  3-phosphoshikimate + phosphoenolpyruvate = 5-O-(1-carboxyvinyl)-3-phosphoshikimate + phosphate [RHEA:21256]
Step 7 of 7: chorismate synthase (EC 4.2.3.5). Genes: aroC (DXI23_04030, A0A3D8H856)
  5-O-(1-carboxyvinyl)-3-phosphoshikimate = chorismate + phosphate [RHEA:21020]

Pathway: chorismate biosynthesis (metabolic intermediate biosynthesis) in Marinobacter flavimaris.
